Organism: Ananas comosus
Source: MapMan bin assignment (PLAZA 5.0)

Genes assigned to this bin (1):
- LOC109728830 (protein LOW PSII ACCUMULATION 2, chloroplastic)

MapMan bin: Photosynthesis > photophosphorylation > photosystem II > assembly > assembly factor (LPA2)
Identifier: 1.1.1.3.2
Parent bin: Photosynthesis > photophosphorylation > photosystem II > assembly
